AGORA2 Bacillus kwashiorkori SIT6: Exchange/demand reaction
Organism: Bacillus kwashiorkori SIT6
113 reactions and 98 genes.

1. Demand for ATP, Cytosolic
   ATP + Water → ADP + proton + hydrogenphosphate  (cytosol)
   MetaNetX MNXR892

2. DNA replication
   → DNA replication  (cytosol)
   Genes: unknown gene and BN1242_RS02720 and unknown gene and BN1242_RS00815 and unknown gene and (BN1242_RS04115 or BN1242_RS02830) and BN1242_RS11025 and BN1242_RS12005 and (BN1242_RS00370 or BN1242_RS10050) and BN1242_RS10860 and BN1242_RS09925 and unknown gene and BN1242_RS02740 and BN1242_RS05905 and unknown gene and BN1242_RS11800 and BN1242_RS11795 and unknown gene and BN1242_RS02725 and BN1242_RS02650 and BN1242_RS02745 and unknown gene and (BN1242_RS05040 or BN1242_RS05900)

3. Protein biosynthesis
   → Protein biosynthesis  (cytosol)
   Genes: BN1242_RS00120 and unknown gene and BN1242_RS12155 and BN1242_RS04675 and (BN1242_RS13045 or BN1242_RS00340) and BN1242_RS10160 and BN1242_RS11005 and BN1242_RS00190 and BN1242_RS05925 and BN1242_RS11170 and BN1242_RS00185 and BN1242_RS00180 and unknown gene and BN1242_RS00240 and BN1242_RS10650 and BN1242_RS00335 and BN1242_RS10155 and unknown gene and BN1242_RS00230 and BN1242_RS00200 and (BN1242_RS03690 or BN1242_RS03680) and BN1242_RS00300 and BN1242_RS00150 and BN1242_RS00195 and BN1242_RS02685 and BN1242_RS00855 and BN1242_RS09785 and unknown gene and BN1242_RS00165 and BN1242_RS00205 and BN1242_RS00310 and BN1242_RS00170 and BN1242_RS00215 and BN1242_RS10060 and BN1242_RS00260 and BN1242_RS01060 and BN1242_RS00250 and unknown genes and BN1242_RS10705 and BN1242_RS00225 and BN1242_RS10080 and BN1242_RS00245 and BN1242_RS00235 and BN1242_RS00065 and unknown gene and BN1242_RS00220 and BN1242_RS02835 and BN1242_RS11010 and BN1242_RS05935 and BN1242_RS02825 and BN1242_RS02755 and BN1242_RS03820 and BN1242_RS00145 and BN1242_RS09575 and BN1242_RS09390 and unknown gene and BN1242_RS00115 and BN1242_RS01005 and BN1242_RS10645 and BN1242_RS10865 and BN1242_RS00210 and BN1242_RS10935 and BN1242_RS00055 and BN1242_RS00255 and BN1242_RS10390 and BN1242_RS10075 and unknown gene and BN1242_RS00290 and (BN1242_RS01590 or BN1242_RS05930) and BN1242_RS02850 and BN1242_RS00175 and BN1242_RS00295 and BN1242_RS10515 and BN1242_RS00265 and BN1242_RS00110 and BN1242_RS10525

4. RNA transcription
   → RNA transcription  (cytosol)
   Genes: BN1242_RS12135 and BN1242_RS02870 and BN1242_RS11030 and BN1242_RS00130 and BN1242_RS00305 and unknown genes and BN1242_RS02760 and unknown gene and BN1242_RS02865 and unknown genes and BN1242_RS00135

Boundary reactions, cytosol, leaves the system: 4-Hydroxy-benzyl alcohol; 5-deoxyribose; L-homocysteine.

Boundary reactions, cytosol, both ways: 4,5-dihydroxy-2,3-pentanedione; Produced biomass; Peptidoglycan polymer (n-1 subunits).

Boundary reactions, extracellular space, both ways: 1,2-Diacyl-sn-glycerol (dioctadecanoyl, n-C18:0); meso-2,6-Diaminoheptanedioate; 4-hydroxybenzoate; Acetate; Acetaldehyde; N-acetyl-D-glucosamine; L-alanyl-L-aspartate; L-alanyl-L-glutamine; L-alanyl-L-glutamate; L-alanylglycine; L-alanyl-L-histidine; L-alanyl-L-leucine; L-alanyl-L-threonine; L-arabinose; L-arginine; Arsenobetaine; arsenite; arsenate; Biotin; calcium(2+); Cadmium; L-cysteinylglycine; Choline; Choline sulfate; Citrate; Chloride; Carbon dioxide; Co2+; L-Carnitine; cytosine; Cu2+; Dextrin; Ethanol; Fe2+; Fe3+; Folate; Formate; D-Fructose; D-glucose; L-glutamine; L-glutamate; Glycyl-L-asparagine; Glycyl-L-aspartate; glycine betaine; Gly-Cys; Glycyl-L-glutamine; Glycyl-L-glutamate; Glycylleucine; Glycyl-L-methionine; Glycylphenylalanine; Glycylproline; Glycyl-L-tyrosine; proton; Water; Hg2+; L-histidine; Hypoxanthine; L-isoleucine; potassium; L-leucine; Maltose; Maltohexaose; maltotriose; D-Mannose; mannotriose (beta-1,4); D-Methionine; L-methionine; L-methionyl-L-alanine; L-methionine-R-sulfoxide; L-Methionine Sulfoxide; magnesium; Mn2+; D-Mannitol; Menaquinone 7; Sodium; Nicotinate; Ammonium; Nitrite; Nitrate; O2; Ornithine; Lead; L-phenylalanine; Protoheme; hydrogenphosphate; (R)-Pantothenate; Putrescine; Raffinose; Riboflavin; L-serine; sulfate; Spermidine; Succinate; Sucrose; Thiamin; L-threonine; Trehalose; L-tryptophan; L-tyrosine; uracil; L-valine; Xanthine; Zinc.